One subsystem of EMBL GEMs Vibrio panuliri CAIM 703, a genome-scale metabolic model of Vibrio panuliri CAIM 703: 112 reactions and 41 genes.
The model file names no subsystems; reactions are grouped by the subsystem or pathway that their identifiers have in BiGG, VMH, KEGG or MetaCyc, so a group may be only a fragment of its pathway.

1. 3-oxoacyl-[acyl-carrier-protein] reductase (n-C4:0), EC 1.1.1.100
   Acetoacetyl-ACP + H+ + NADPH ⇌ (3R)-3-Hydroxyacyl-[acyl-carrier protein] + NADP+  (cytosol)
   Genes: WP_075706407.1 or WP_075707303.1 or WP_075708651.1 or WP_075710936.1

2. 3-hydroxyacyl-[acyl-carrier-protein] dehydratase (n-C4:0), EC 4.2.1.58
   (3R)-3-Hydroxyacyl-[acyl-carrier protein] → But-2-enoyl-[acyl-carrier protein] + H2O  (cytosol)
   Genes: WP_075706940.1 or WP_075709588.1

3. Enoyl-[acyl-carrier-protein] reductase (NADPH) (n-C4:0), EC 2.3.1.86
   But-2-enoyl-[acyl-carrier protein] + H+ + NADPH → Butyryl-ACP (n-C4:0ACP) + NADP+  (cytosol)

4. 3-oxoacyl-[acyl-carrier-protein] synthase (n-C6:0), EC 2.3.1.86
   Butyryl-ACP (n-C4:0ACP) + H+ + Malonyl-[acyl-carrier protein] → 3-Oxohexanoyl-[acyl-carrier protein] + Acyl carrier protein + CO2  (cytosol)
   Genes: WP_075706788.1 or WP_075708168.1 or WP_075709064.1

5. 3-oxoacyl-[acyl-carrier-protein] reductase (n-C6:0), EC 2.3.1.86
   3-Oxohexanoyl-[acyl-carrier protein] + H+ + NADPH ⇌ (R)-3-Hydroxyhexanoyl-[acyl-carrier protein] + NADP+  (cytosol)
   Genes: WP_075706407.1 or WP_075707303.1 or WP_075708651.1 or WP_075710936.1

6. 3-hydroxyacyl-[acyl-carrier-protein] dehydratase (n-C6:0), EC 4.2.1.59
   (R)-3-Hydroxyhexanoyl-[acyl-carrier protein] → H2O + Trans-Hex-2-enoyl-[acyl-carrier protein]  (cytosol)
   Genes: WP_075706940.1 or WP_075709588.1

7. Enoyl-[acyl-carrier-protein] reductase (NADH) (n-C6:0), EC 2.3.1.-
   H+ + NADH + Trans-Hex-2-enoyl-[acyl-carrier protein] → Hexanoyl-ACP (n-C6:0ACP) + NAD+  (cytosol)

8. 3-oxoacyl-[acyl-carrier-protein] synthase (n-C8:0), EC 2.3.1.86
   H+ + Hexanoyl-ACP (n-C6:0ACP) + Malonyl-[acyl-carrier protein] → 3-Oxooctanoyl-[acyl-carrier protein] + Acyl carrier protein + CO2  (cytosol)
   Genes: WP_075706788.1 or WP_075708168.1 or WP_075709064.1

9. 3-oxoacyl-[acyl-carrier-protein] reductase (n-C8:0), EC 2.3.1.86
   3-Oxooctanoyl-[acyl-carrier protein] + H+ + NADPH ⇌ (R)-3-Hydroxyoctanoyl-[acyl-carrier protein] + NADP+  (cytosol)
   Genes: WP_075706407.1 or WP_075707303.1 or WP_075708651.1 or WP_075710936.1

10. 3-hydroxyacyl-[acyl-carrier-protein] dehydratase (n-C8:0), EC 4.2.1.59
   (R)-3-Hydroxyoctanoyl-[acyl-carrier protein] → H2O + Trans-Oct-2-enoyl-[acyl-carrier protein]  (cytosol)
   Genes: WP_075706940.1 or WP_075709588.1

11. Enoyl-[acyl-carrier-protein] reductase (NADH) (n-C8:0), EC 2.3.1.-
   H+ + NADH + Trans-Oct-2-enoyl-[acyl-carrier protein] → NAD+ + Octanoyl-ACP (n-C8:0ACP)  (cytosol)

12. 3-oxoacyl-[acyl-carrier-protein] synthase (n-C10:0), EC 2.3.1.86
   H+ + Malonyl-[acyl-carrier protein] + Octanoyl-ACP (n-C8:0ACP) → 3-Oxodecanoyl-[acyl-carrier protein] + Acyl carrier protein + CO2  (cytosol)
   Genes: WP_075706788.1 or WP_075708168.1 or WP_075709064.1

13. 3-oxoacyl-[acyl-carrier-protein] reductase (n-C10:0), EC 2.3.1.86
   3-Oxodecanoyl-[acyl-carrier protein] + H+ + NADPH ⇌ (R)-3-Hydroxydecanoyl-[acyl-carrier protein] + NADP+  (cytosol)
   Genes: WP_075706407.1 or WP_075707303.1 or WP_075708651.1 or WP_075710936.1

14. 3-hydroxyacyl-[acyl-carrier-protein] dehydratase (n-C10:0), EC 4.2.1.59
   (R)-3-Hydroxydecanoyl-[acyl-carrier protein] → H2O + Trans-Dec-2-enoyl-[acyl-carrier protein]  (cytosol)
   Genes: WP_075706940.1 or WP_075709588.1

15. Trans-2-decenoyl-ACP isomerase
   Trans-Dec-2-enoyl-[acyl-carrier protein] ⇌ Cis-dec-3-enoyl-[acyl-carrier protein] (n-C10:1)  (cytosol)
   Genes: WP_075709588.1

16. 3-oxoacyl-[acyl-carrier-protein] synthase (n-C12:1), EC 2.3.1.41
   Cis-dec-3-enoyl-[acyl-carrier protein] (n-C10:1) + H+ + Malonyl-[acyl-carrier protein] → 3-oxo-cis-dodec-5-enoyl-[acyl-carrier protein] + Acyl carrier protein + CO2  (cytosol)
   Genes: WP_075706788.1 or WP_075709064.1

17. 3-oxoacyl-[acyl-carrier-protein] reductase (n-C12:1), EC 1.1.1.100
   3-oxo-cis-dodec-5-enoyl-[acyl-carrier protein] + H+ + NADPH → (R)-3-hydroxy-cis-dodec-5-enoyl-[acyl-carrier protein] + NADP+  (cytosol)
   Genes: WP_075706407.1 or WP_075707303.1 or WP_075708651.1 or WP_075710936.1

18. 3-hydroxyacyl-[acyl-carrier-protein] dehydratase (n-C12:1), EC 4.2.1.61
   (R)-3-hydroxy-cis-dodec-5-enoyl-[acyl-carrier protein] → H2O + Trans-3-cis-5-dodecenoyl-[acyl-carrier protein]  (cytosol)
   Genes: WP_075706940.1 or WP_075709588.1

19. Enoyl-[acyl-carrier-protein] reductase (NADH) (n-C12:1), EC 1.3.1.9
   H+ + NADH + Trans-3-cis-5-dodecenoyl-[acyl-carrier protein] → Cis-dodec-5-enoyl-[acyl-carrier protein] (n-C12:1) + NAD+  (cytosol)

20. 3-oxoacyl-[acyl-carrier-protein] synthase (n-C14:1), EC 2.3.1.41
   Cis-dodec-5-enoyl-[acyl-carrier protein] (n-C12:1) + H+ + Malonyl-[acyl-carrier protein] → 3-oxo-cis-myristol-7-eoyl-[acyl-carrier protein] + Acyl carrier protein + CO2  (cytosol)
   Genes: WP_075706788.1 or WP_075709064.1

21. 3-oxoacyl-[acyl-carrier-protein] reductase (n-C14:1), EC 1.1.1.100
   3-oxo-cis-myristol-7-eoyl-[acyl-carrier protein] + H+ + NADPH → (R)-3-hydroxy-cis-myristol-7-eoyl-[acyl-carrier protein] + NADP+  (cytosol)
   Genes: WP_075706407.1 or WP_075707303.1 or WP_075708651.1 or WP_075710936.1

22. 3-hydroxyacyl-[acyl-carrier-protein] dehydratase (n-C14:1), EC 4.2.1.61
   (R)-3-hydroxy-cis-myristol-7-eoyl-[acyl-carrier protein] → H2O + Trans-3-cis-7-myristoleoyl-[acyl-carrier protein]  (cytosol)
   Genes: WP_075706940.1 or WP_075709588.1

23. Enoyl-[acyl-carrier-protein] reductase (NADH) (n-C14:1), EC 1.3.1.9
   H+ + NADH + Trans-3-cis-7-myristoleoyl-[acyl-carrier protein] → NAD+ + Cis-tetradec-7-enoyl-[acyl-carrier protein] (n-C14:1)  (cytosol)

24. 3-oxoacyl-[acyl-carrier-protein] synthase (n-C16:1), EC 2.3.1.41
   H+ + Malonyl-[acyl-carrier protein] + Cis-tetradec-7-enoyl-[acyl-carrier protein] (n-C14:1) → 3-oxo-cis-palm-9-eoyl-[acyl-carrier protein] + Acyl carrier protein + CO2  (cytosol)
   Genes: WP_075706788.1 or WP_075709064.1

25. 3-oxoacyl-[acyl-carrier-protein] reductase (n-C16:1), EC 1.1.1.100
   3-oxo-cis-palm-9-eoyl-[acyl-carrier protein] + H+ + NADPH → (R)-3-hydroxy-cis-palm-9-eoyl-[acyl-carrier protein] + NADP+  (cytosol)
   Genes: WP_075706407.1 or WP_075707303.1 or WP_075708651.1 or WP_075710936.1

26. 3-hydroxyacyl-[acyl-carrier-protein] dehydratase (n-C16:1), EC 4.2.1.61
   (R)-3-hydroxy-cis-palm-9-eoyl-[acyl-carrier protein] → H2O + Trans-3-cis-9-palmitoleoyl-[acyl-carrier protein]  (cytosol)
   Genes: WP_075706940.1 or WP_075709588.1

27. Enoyl-[acyl-carrier-protein] reductase (NADH) (n-C16:1), EC 1.3.1.9
   H+ + NADH + Trans-3-cis-9-palmitoleoyl-[acyl-carrier protein] → Cis-hexadec-9-enoyl-[acyl-carrier protein] (n-C16:1) + NAD+  (cytosol)

28. 3-oxoacyl-[acyl-carrier-protein] synthase (n-C18:1), EC 2.3.1.179
   H+ + Cis-hexadec-9-enoyl-[acyl-carrier protein] (n-C16:1) + Malonyl-[acyl-carrier protein] → 3-oxo-cis-vacc-11-enoyl-[acyl-carrier protein] + Acyl carrier protein + CO2  (cytosol)
   Genes: WP_075706788.1 or WP_075708168.1 or WP_075709064.1

29. 3-oxoacyl-[acyl-carrier-protein] reductase (n-C18:1), EC 1.1.1.100
   3-oxo-cis-vacc-11-enoyl-[acyl-carrier protein] + H+ + NADPH → (R)-3-hydroxy-cis-vacc-11-enoyl-[acyl-carrier protein] + NADP+  (cytosol)
   Genes: WP_075706407.1 or WP_075707303.1 or WP_075708651.1 or WP_075710936.1

30. 3-hydroxyacyl-[acyl-carrier-protein] dehydratase (n-C18:1), EC 4.2.1.61
   (R)-3-hydroxy-cis-vacc-11-enoyl-[acyl-carrier protein] → H2O + Trans-3-cis-11-vacceoyl-[acyl-carrier protein]  (cytosol)
   Genes: WP_075706940.1 or WP_075709588.1

31. Enoyl-[acyl-carrier-protein] reductase (NADH) (n-C18:1), EC 1.3.1.9
   H+ + NADH + Trans-3-cis-11-vacceoyl-[acyl-carrier protein] → NAD+ + Cis-octadec-11-enoyl-[acyl-carrier protein] (n-C18:1)  (cytosol)

32. Acyl-[acyl-carrier-protein] synthetase (n-C14:0), EC 6.2.1.20
   Acyl carrier protein + ATP + Tetradecanoate (n-C14:0) → AMP + Myristoyl-ACP (n-C14:0ACP) + Diphosphate  (cytosol)
   Genes: WP_075708079.1 or WP_075709989.1

33. 3-oxoacyl-[acyl-carrier-protein] synthase (n-C16:0), EC 2.3.1.86
   H+ + Malonyl-[acyl-carrier protein] + Myristoyl-ACP (n-C14:0ACP) → 3-Oxohexadecanoyl-[acyl-carrier protein] + Acyl carrier protein + CO2  (cytosol)
   Genes: WP_075706788.1 or WP_075708168.1 or WP_075709064.1

34. 3-oxoacyl-[acyl-carrier-protein] reductase (n-C16:0), EC 2.3.1.86
   3-Oxohexadecanoyl-[acyl-carrier protein] + H+ + NADPH ⇌ R-3-hydroxypalmitoyl-[acyl-carrier protein] + NADP+  (cytosol)
   Genes: WP_075706407.1 or WP_075707303.1 or WP_075708651.1 or WP_075710936.1

35. 3-hydroxyacyl-[acyl-carrier-protein] dehydratase (n-C16:0), EC 4.2.1.59
   R-3-hydroxypalmitoyl-[acyl-carrier protein] → H2O + Trans-Hexadec-2-enoyl-[acyl-carrier protein]  (cytosol)
   Genes: WP_075706940.1 or WP_075709588.1

36. Enoyl-[acyl-carrier-protein] reductase (NADH) (n-C16:0), EC 1.3.1.9
   H+ + NADH + Trans-Hexadec-2-enoyl-[acyl-carrier protein] → NAD+ + Palmitoyl-ACP (n-C16:0ACP)  (cytosol)

37. 3-oxoacyl-[acyl-carrier-protein] synthase (n-C18:0), EC 2.3.1.41
   H+ + Malonyl-[acyl-carrier protein] + Palmitoyl-ACP (n-C16:0ACP) → 3-Oxooctadecanoyl-[acyl-carrier protein] + Acyl carrier protein + CO2  (cytosol)
   Genes: WP_075706788.1 or WP_075708168.1 or WP_075709064.1

38. 3-oxoacyl-[acyl-carrier-protein] reductase (n-C18:0), EC 1.1.1.100
   3-Oxooctadecanoyl-[acyl-carrier protein] + H+ + NADPH ⇌ (R)-3-Hydroxyoctadecanoyl-[acyl-carrier protein] + NADP+  (cytosol)
   Genes: WP_075706407.1 or WP_075707303.1 or WP_075708651.1 or WP_075710936.1

39. 3-hydroxyacyl-[acyl-carrier-protein] dehydratase (n-C18:0), EC 4.2.1.61
   (R)-3-Hydroxyoctadecanoyl-[acyl-carrier protein] → H2O + Trans-octadec-2-enoyl-[acyl-carrier protein]  (cytosol)
   Genes: WP_075706940.1 or WP_075709588.1

40. Enoyl-[acyl-carrier-protein] reductase (NADH) (n-C18:0), EC 1.3.1.9
   H+ + NADH + Trans-octadec-2-enoyl-[acyl-carrier protein] → NAD+ + Octadecanoyl-ACP (n-C18:0ACP)  (cytosol)

41. Acyl-[acyl-carrier-protein] synthetase  (n-C14:1), EC 6.2.1.20
   Acyl carrier protein + ATP + Tetradecenoate (n-C14:1) → AMP + Diphosphate + Cis-tetradec-7-enoyl-[acyl-carrier protein] (n-C14:1)  (cytosol)
   Genes: WP_075708079.1 or WP_075709989.1

42. Fatty-acyl-ACP hydrolase, EC 3.1.2.14
   H2O + Cis-tetradec-7-enoyl-[acyl-carrier protein] (n-C14:1) → Acyl carrier protein + H+ + Tetradecenoate (n-C14:1)  (cytosol)
   Genes: WP_075710948.1

43. Acyl-[acyl-carrier-protein] synthetase  (n-C16:0), EC 6.2.1.20
   Acyl carrier protein + ATP + Hexadecanoate (n-C16:0) → AMP + Palmitoyl-ACP (n-C16:0ACP) + Diphosphate  (cytosol)
   Genes: WP_075708079.1 or WP_075709989.1

44. Fatty-acyl-ACP hydrolase, EC 3.1.2.14
   H2O + Palmitoyl-ACP (n-C16:0ACP) → Acyl carrier protein + H+ + Hexadecanoate (n-C16:0)  (cytosol)
   Genes: WP_075710948.1

45. Acyl-[acyl-carrier-protein] synthetase  (n-C16:1)
   Acyl carrier protein + ATP + Hexadecenoate (n-C16:1) → AMP + Cis-hexadec-9-enoyl-[acyl-carrier protein] (n-C16:1) + Diphosphate  (cytosol)
   Genes: WP_075708079.1 or WP_075709989.1

46. Fatty-acyl-ACP hydrolase, EC 3.1.2.14
   H2O + Cis-hexadec-9-enoyl-[acyl-carrier protein] (n-C16:1) → Acyl carrier protein + H+ + Hexadecenoate (n-C16:1)  (cytosol)
   Genes: WP_075710948.1

47. Acyl-[acyl-carrier-protein] synthetase  (n-C18:1)
   Acyl carrier protein + ATP + Octadecenoate (n-C18:1) → AMP + Cis-octadec-11-enoyl-[acyl-carrier protein] (n-C18:1) + Diphosphate  (cytosol)
   Genes: WP_075708079.1 or WP_075709989.1

48. Acyl-[acyl-carrier-protein] synthetase  (n-C18:0), EC 6.2.1.20
   Acyl carrier protein + ATP + Octadecanoate (n-C18:0) → AMP + Octadecanoyl-ACP (n-C18:0ACP) + Diphosphate  (cytosol)
   Genes: WP_075708079.1 or WP_075709989.1

49. Acyl-[acyl-carrier-protein] synthetase  (n-C12:0), EC 6.2.1.
   Acyl carrier protein + ATP + Dodecanoate (n-C12:0) → AMP + Dodecanoyl-ACP (n-C12:0ACP) + Diphosphate  (cytosol)
   Genes: WP_075708079.1 or WP_075709989.1

50. 3-oxoacyl-[acyl-carrier-protein] synthase (n-C14:0), EC 2.3.1.86
   Dodecanoyl-ACP (n-C12:0ACP) + H+ + Malonyl-[acyl-carrier protein] → 3-Oxotetradecanoyl-[acyl-carrier protein] + Acyl carrier protein + CO2  (cytosol)
   Genes: WP_075706788.1 or WP_075708168.1 or WP_075709064.1

51. 3-oxoacyl-[acyl-carrier-protein] reductase (n-C14:0), EC 2.3.1.86
   3-Oxotetradecanoyl-[acyl-carrier protein] + H+ + NADPH ⇌ (R)-3-Hydroxytetradecanoyl-[acyl-carrier protein] + NADP+  (cytosol)
   Genes: WP_075706407.1 or WP_075707303.1 or WP_075708651.1 or WP_075710936.1

52. 3-hydroxyacyl-[acyl-carrier-protein] dehydratase (n-C14:0), EC 4.2.1.59
   (R)-3-Hydroxytetradecanoyl-[acyl-carrier protein] → H2O + Trans-Tetradec-2-enoyl-[acyl-carrier protein]  (cytosol)
   Genes: WP_075706940.1 or WP_075709588.1

53. Enoyl-[acyl-carrier-protein] reductase (NADH) (n-C14:0), EC 2.3.1.-
   H+ + NADH + Trans-Tetradec-2-enoyl-[acyl-carrier protein] → Myristoyl-ACP (n-C14:0ACP) + NAD+  (cytosol)

54. Fatty-acyl-ACP hydrolase, EC 3.1.2.14
   H2O + Myristoyl-ACP (n-C14:0ACP) → Acyl carrier protein + H+ + Tetradecanoate (n-C14:0)  (cytosol)
   Genes: WP_075710948.1

55. Acyl-[acyl-carrier-protein] synthetase  (n-C10:0), EC 6.2.1.20
   Acyl carrier protein + ATP + Decanoate (n-C10:0) → AMP + Decanoyl-ACP (n-C10:0ACP) + Diphosphate  (cytosol)
   Genes: WP_075708079.1 or WP_075709989.1

56. 3-oxoacyl-[acyl-carrier-protein] synthase (n-C12:0), EC 2.3.1.86
   Decanoyl-ACP (n-C10:0ACP) + H+ + Malonyl-[acyl-carrier protein] → 3-Oxododecanoyl-[acyl-carrier protein] + Acyl carrier protein + CO2  (cytosol)
   Genes: WP_075706788.1 or WP_075708168.1 or WP_075709064.1

57. 3-oxoacyl-[acyl-carrier-protein] reductase (n-C12:0), EC 2.3.1.86
   3-Oxododecanoyl-[acyl-carrier protein] + H+ + NADPH ⇌ (R)-3-Hydroxydodecanoyl-[acyl-carrier protein] + NADP+  (cytosol)
   Genes: WP_075706407.1 or WP_075707303.1 or WP_075708651.1 or WP_075710936.1

58. 3-hydroxyacyl-[acyl-carrier-protein] dehydratase (n-C12:0), EC 4.2.1.59
   (R)-3-Hydroxydodecanoyl-[acyl-carrier protein] → H2O + Trans-Dodec-2-enoyl-[acyl-carrier protein]  (cytosol)
   Genes: WP_075706940.1 or WP_075709588.1

59. Enoyl-[acyl-carrier-protein] reductase (NADH) (n-C12:0), EC 2.3.1.-
   H+ + NADH + Trans-Dodec-2-enoyl-[acyl-carrier protein] → Dodecanoyl-ACP (n-C12:0ACP) + NAD+  (cytosol)

60. Fatty-acyl-ACP hydrolase, EC 3.1.2.21
   Dodecanoyl-ACP (n-C12:0ACP) + H2O → Acyl carrier protein + Dodecanoate (n-C12:0) + H+  (cytosol)
   Genes: WP_075710948.1

61. Acyl-[acyl-carrier-protein] synthetase  (n-C8:0), EC 6.2.1.
   Acyl carrier protein + ATP + Octanoate (n-C8:0) → AMP + Octanoyl-ACP (n-C8:0ACP) + Diphosphate  (cytosol)
   Genes: WP_075708079.1 or WP_075709989.1

62. Fatty-acyl-ACP hydrolase, EC 3.1.2.21
   H2O + Octanoyl-ACP (n-C8:0ACP) → Acyl carrier protein + H+ + Octanoate (n-C8:0)  (cytosol)
   Genes: WP_075710948.1

63. Fatty-acyl-ACP hydrolase, EC 3.1.2.21
   Decanoyl-ACP (n-C10:0ACP) + H2O → Acyl carrier protein + Decanoate (n-C10:0) + H+  (cytosol)
   Genes: WP_075710948.1

64. D-alanine-D-alanine ligase (reversible), EC 6.3.2.4
   2 D-Alanine + ATP ⇌ ADP + D-Alanyl-D-alanine + H+ + Phosphate  (cytosol)
   Genes: WP_075710797.1

65. UDP-N-acetylmuramoyl-L-alanyl-D-glutamyl-meso-2,6-diaminopimeloyl-D-alanyl-D-alanine synthetase, EC 6.3.2.10
   D-Alanyl-D-alanine + ATP + UDP-N-acetylmuramoyl-L-alanyl-D-gamma-glutamyl-meso-2,6-diaminopimelate → ADP + H+ + Phosphate + UDP-N-acetylmuramoyl-L-alanyl-D-glutamyl-meso-2,6-diaminopimeloyl-D-alanyl-D-alanine  (cytosol)
   Genes: WP_075709920.1

66. Phospho-N-acetylmuramoyl-pentapeptide-transferase (meso-2,6-diaminopimelate), EC 2.7.8.13
   Undecaprenyl phosphate + UDP-N-acetylmuramoyl-L-alanyl-D-glutamyl-meso-2,6-diaminopimeloyl-D-alanyl-D-alanine → Undecaprenyl-diphospho-N-acetylmuramoyl-L-alanyl-D-glutamyl-meso-2,6-diaminopimeloyl-D-alanyl-D-alanine + UMP  (cytosol)
   Genes: WP_075709921.1

67. UDP-N-acetylglucosamine-N-acetylmuramyl-(pentapeptide)pyrophosphoryl-undecaprenol N-acetylglucosamine transferase, EC 2.4.1.227
   UDP-N-acetyl-D-glucosamine + Undecaprenyl-diphospho-N-acetylmuramoyl-L-alanyl-D-glutamyl-meso-2,6-diaminopimeloyl-D-alanyl-D-alanine → H+ + Undecaprenyl-diphospho-N-acetylmuramoyl-(N-acetylglucosamine)-L-ala-D-glu-meso-2,6-diaminopimeloyl-D-ala-D-ala + UDP  (cytosol)
   Genes: WP_075709923.1

68. Fatty-acid-CoA ligase (decanoate transport via vectoral Co-A coupling)
   ATP [cytosol] + CoA [cytosol] + Decanoate (n-C10:0) [periplasm] + H+ [periplasm] → AMP [cytosol] + Decanoyl-CoA (n-C10:0CoA) [cytosol] + H+ [cytosol] + Diphosphate [cytosol]
   Genes: WP_075705899.1 or WP_075708190.1

69. Fatty-acid-CoA thioesterase (decanoate), EC 3.1.2.2
   Decanoyl-CoA (n-C10:0CoA) + H2O → CoA + Decanoate (n-C10:0) + H+  (cytosol)
   Genes: WP_075708043.1

70. Fatty-acid-CoA ligase (dodecanoate transport via vectoral Co-A coupling)
   ATP [cytosol] + CoA [cytosol] + Dodecanoate (n-C12:0) [periplasm] + H+ [periplasm] → AMP [cytosol] + Dodecanoyl-CoA (n-C12:0CoA) [cytosol] + H+ [cytosol] + Diphosphate [cytosol]
   Genes: WP_075705899.1 or WP_075708190.1

71. Fatty-acid-CoA thioesterase (dodecanoate), EC 3.1.2.2
   Dodecanoyl-CoA (n-C12:0CoA) + H2O → CoA + Dodecanoate (n-C12:0) + H+  (cytosol)
   Genes: WP_075708043.1

72. Fatty-acid-CoA ligase (tetradecanoate transport via vectoral Co-A coupling)
   ATP [cytosol] + CoA [cytosol] + H+ [periplasm] + Tetradecanoate (n-C14:0) [periplasm] → AMP [cytosol] + H+ [cytosol] + Diphosphate [cytosol] + Tetradecanoyl-CoA (n-C14:0CoA) [cytosol]
   Genes: WP_075705899.1 or WP_075708190.1

73. Fatty-acid-CoA thioesterase (tetradecanoate), EC 3.1.2.2
   H2O + Tetradecanoyl-CoA (n-C14:0CoA) → CoA + H+ + Tetradecanoate (n-C14:0)  (cytosol)
   Genes: WP_075706472.1 or WP_075708043.1

74. Fatty-acid-CoA ligase (tetradecenoate transport via vectoral Co-A coupling)
   ATP [cytosol] + CoA [cytosol] + H+ [periplasm] + Tetradecenoate (n-C14:1) [periplasm] → AMP [cytosol] + H+ [cytosol] + Diphosphate [cytosol] + Tetradecenoyl-CoA (n-C14:1CoA) [cytosol]
   Genes: WP_075705899.1 or WP_075708190.1

75. Fatty-acid-CoA thioesterase (tetradecenoate)
   H2O + Tetradecenoyl-CoA (n-C14:1CoA) → CoA + H+ + Tetradecenoate (n-C14:1)  (cytosol)
   Genes: WP_075708043.1

76. Fatty-acid-CoA ligase (hexadecanoate transport via vectoral Co-A coupling)
   ATP [cytosol] + CoA [cytosol] + H+ [periplasm] + Hexadecanoate (n-C16:0) [periplasm] → AMP [cytosol] + H+ [cytosol] + Palmitoyl-CoA (n-C16:0CoA) [cytosol] + Diphosphate [cytosol]
   Genes: WP_075705899.1 or WP_075708190.1

77. Fatty-acid-CoA thioesterase (hexadecanoate), EC 3.1.2.22
   H2O + Palmitoyl-CoA (n-C16:0CoA) → CoA + H+ + Hexadecanoate (n-C16:0)  (cytosol)
   Genes: WP_075706472.1 or WP_075708043.1

78. Fatty-acid-CoA ligase (hexadecenoate transport via vectoral Co-A coupling)
   ATP [cytosol] + CoA [cytosol] + H+ [periplasm] + Hexadecenoate (n-C16:1) [periplasm] → AMP [cytosol] + H+ [cytosol] + Hexadecenoyl-CoA (n-C16:1CoA) [cytosol] + Diphosphate [cytosol]
   Genes: WP_075705899.1 or WP_075708190.1

79. Fatty-acid-CoA thioesterase (hexadecenoate)
   H2O + Hexadecenoyl-CoA (n-C16:1CoA) → CoA + H+ + Hexadecenoate (n-C16:1)  (cytosol)
   Genes: WP_075706472.1 or WP_075708043.1

80. Fatty-acid-CoA ligase (octadecanoate transport via vectoral Co-A coupling)
   ATP [cytosol] + CoA [cytosol] + H+ [periplasm] + Octadecanoate (n-C18:0) [periplasm] → AMP [cytosol] + H+ [cytosol] + Diphosphate [cytosol] + Stearoyl-CoA (n-C18:0CoA) [cytosol]
   Genes: WP_075705899.1 or WP_075708190.1

81. Fatty-acid-CoA thioesterase (octadecanoate), EC 3.1.2.2
   H2O + Stearoyl-CoA (n-C18:0CoA) → CoA + H+ + Octadecanoate (n-C18:0)  (cytosol)
   Genes: WP_075708043.1

82. Fatty-acid-CoA ligase (octadecenoate transport via vectoral Co-A coupling)
   ATP [cytosol] + CoA [cytosol] + H+ [periplasm] + Octadecenoate (n-C18:1) [periplasm] → AMP [cytosol] + H+ [cytosol] + Octadecenoyl-CoA (n-C18:1CoA) [cytosol] + Diphosphate [cytosol]
   Genes: WP_075705899.1 or WP_075708190.1

83. Fatty-acid-CoA thioesterase (octadecenoate)
   H2O + Octadecenoyl-CoA (n-C18:1CoA) → CoA + H+ + Octadecenoate (n-C18:1)  (cytosol)
   Genes: WP_075708043.1

84. Fatty-acid-CoA ligase (hexanoate transport via vectoral Co-A coupling)
   ATP [cytosol] + CoA [cytosol] + H+ [periplasm] + Hexanoate (n-C6:0) [periplasm] → AMP [cytosol] + H+ [cytosol] + Hexanoyl-CoA (n-C6:0CoA) [cytosol] + Diphosphate [cytosol]
   Genes: WP_075705899.1 or WP_075708190.1

85. Fatty-acid-CoA thioesterase (hexanoate)
   H2O + Hexanoyl-CoA (n-C6:0CoA) → CoA + H+ + Hexanoate (n-C6:0)  (cytosol)
   Genes: WP_075708043.1

86. Fatty-acid-CoA ligase (octanoate transport via vectoral Co-A coupling)
   ATP [cytosol] + CoA [cytosol] + H+ [periplasm] + Octanoate (n-C8:0) [periplasm] → AMP [cytosol] + H+ [cytosol] + Octanoyl-CoA (n-C8:0CoA) [cytosol] + Diphosphate [cytosol]
   Genes: WP_075705899.1 or WP_075708190.1

87. Fatty-acid-CoA thioesterase (octanoate)
   H2O + Octanoyl-CoA (n-C8:0CoA) → CoA + H+ + Octanoate (n-C8:0)  (cytosol)
   Genes: WP_075708043.1

88. Glucosamine-1-phosphate N-acetyltransferase, EC 2.3.1.157
   Acetyl-CoA + D-Glucosamine 1-phosphate → N-Acetyl-D-glucosamine 1-phosphate + CoA + H+  (cytosol)
   Genes: WP_075707206.1 or WP_075710659.1

89. UDP-N-acetylglucosamine diphosphorylase, EC 2.7.7.23
   N-Acetyl-D-glucosamine 1-phosphate + H+ + UTP → Diphosphate + UDP-N-acetyl-D-glucosamine  (cytosol)
   Genes: WP_075707206.1 or WP_075710659.1

90. UDP-N-acetylglucosamine 1-carboxyvinyltransferase, EC 2.5.1.7
   Phosphoenolpyruvate + UDP-N-acetyl-D-glucosamine → Phosphate + UDP-N-acetyl-3-O-(1-carboxyvinyl)-D-glucosamine  (cytosol)
   Genes: WP_075709745.1

91. UDP-N-acetylenolpyruvoylglucosamine reductase, EC 1.3.1.98
   H+ + NADPH + UDP-N-acetyl-3-O-(1-carboxyvinyl)-D-glucosamine → NADP+ + UDP-N-acetylmuramate  (cytosol)
   Genes: WP_075710723.1

92. UDP-N-acetylmuramoyl-L-alanine synthetase, EC 6.3.2.8
   L-Alanine + ATP + UDP-N-acetylmuramate → ADP + H+ + Phosphate + UDP-N-acetylmuramoyl-L-alanine  (cytosol)
   Genes: WP_075709924.1

93. UDP-N-acetylmuramoyl-L-alanyl-D-glutamate synthetase, EC 6.3.2.9
   ATP + D-Glutamate + UDP-N-acetylmuramoyl-L-alanine → ADP + H+ + Phosphate + UDP-N-acetylmuramoyl-L-alanyl-D-glutamate  (cytosol)
   Genes: WP_075710099.1

94. UDP-N-acetylmuramoyl-L-alanyl-D-glutamyl-meso-2,6-diaminopimelate synthetase, EC 6.3.2.13
   Meso-2,6-Diaminoheptanedioate + ATP + UDP-N-acetylmuramoyl-L-alanyl-D-glutamate → ADP + H+ + Phosphate + UDP-N-acetylmuramoyl-L-alanyl-D-gamma-glutamyl-meso-2,6-diaminopimelate  (cytosol)
   Genes: WP_075709919.1

95. Glucose-1-phosphate thymidylyltransferase, EC 2.7.7.24
   DTTP + D-Glucose 1-phosphate + H+ → DTDPglucose + Diphosphate  (cytosol)
   Genes: WP_075710631.1

96. DTDPglucose 4,6-dehydratase, EC 4.2.1.46
   DTDPglucose → DTDP-4-dehydro-6-deoxy-D-glucose + H2O  (cytosol)
   Genes: WP_075706536.1 or WP_075710629.1 or WP_075710683.1

97. DTDP-4-dehydrorhamnose 3,5-epimerase, EC 5.1.3.13
   DTDP-4-dehydro-6-deoxy-D-glucose → DTDP-4-dehydro-6-deoxy-L-mannose  (cytosol)

98. DTDP-4-dehydrorhamnose reductase, EC 1.1.1.133
   DTDP-4-dehydro-6-deoxy-L-mannose + H+ + NADPH → DTDP-L-rhamnose + NADP+  (cytosol)

99. UTP-glucose-1-phosphate uridylyltransferase (irreversible), EC 2.7.7.9
   D-Glucose 1-phosphate + H+ + UTP → Diphosphate + UDPglucose  (cytosol)
   Genes: WP_075709766.1

100. UDPglucose 6-dehydrogenase, EC 1.1.1.22
   H2O + 2 NAD+ + UDPglucose → 3 H+ + 2 NADH + UDP-D-glucuronate  (cytosol)
   Genes: WP_075710394.1

101. Glutamine-fructose-6-phosphate transaminase, EC 2.6.1.16
   D-Fructose 6-phosphate + L-Glutamine → D-Glucosamine 6-phosphate + L-Glutamate  (cytosol)
   Genes: WP_075706252.1 or WP_075707027.1

102. Phosphoglucosamine mutase, EC 5.4.2.10
   D-Glucosamine 1-phosphate ⇌ D-Glucosamine 6-phosphate  (cytosol)
   Genes: WP_075709889.1

103. Glutamate racemase, EC 5.1.1.3
   D-Glutamate ⇌ L-Glutamate  (cytosol)
   Genes: WP_075708874.1

104. Myo-inositol 1-phosphatase, EC 3.1.3.25
   H2O + 1D-myo-Inositol 1-phosphate → Myo-Inositol + Phosphate  (cytosol)
   Genes: WP_075706793.1

105. Phosphlipase A (phosphatidylethanolamine)
   H2O + 0.02 Phosphatidylethanolamine (ecoli) → H+ + 0.36 Hexadecanoate (n-C16:0) + 0.07 Hexadecenoate (n-C16:1) + 0.5 Octadecenoate (n-C18:1) + 0.02 Tetradecanoate (n-C14:0) + 0.05 Tetradecenoate (n-C14:1) + 0.02 Acyl-glycerophosphoethanolamine (E.coli)  (cytosol)

106. Lysophospholipase L (acyl-glycerophosphoethanolamine)
   H2O + 0.02 Acyl-glycerophosphoethanolamine (E.coli) → Sn-Glycero-3-phosphoethanolamine + H+ + 0.36 Hexadecanoate (n-C16:0) + 0.07 Hexadecenoate (n-C16:1) + 0.5 Octadecenoate (n-C18:1) + 0.02 Tetradecanoate (n-C14:0) + 0.05 Tetradecenoate (n-C14:1)  (cytosol)

107. Undecaprenyl-diphosphatase
   H2O + Undecaprenyl diphosphate → H+ + Phosphate + Undecaprenyl phosphate  (cytosol)
   Genes: WP_075705739.1 or WP_075706993.1

108. Undecaprenyl phosphate 4-amino-4-deoxy L-arabinose synthase
   Undecaprenyl phosphate + Uridine 5''-diphospho-{beta}-4-deoxy-4-amino-L-arabinose → Undecaprenyl phosphate-4-amino-4-deoxy-L-arabinose + UDP  (cytosol)
   Genes: WP_075709234.1

109. Undecaprenyl-diphosphatase (periplasm)
   H2O + Undecaprenyl diphosphate → H+ + Phosphate + Undecaprenyl phosphate  (extracellular space)
   Genes: WP_075706993.1

110. GDP-mannose mannosyl hydrolase
   GDP-D-mannose + H2O → GDP + H+ + D-Mannose  (cytosol)

111. GDP-mannose phyrophosphatase, EC 3.6.1.21
   GDP-D-mannose + H2O → GMP + 2 H+ + D-Mannose 1-phosphate  (cytosol)

112. Mannose-1-phosphate guanylyltransferase (GDP), EC 2.7.7.22
   GDP + H+ + D-Mannose 1-phosphate → GDP-D-mannose + Phosphate  (cytosol)
   Genes: WP_075710659.1

Genes: WP_075706940.1, WP_075709588.1, WP_075706407.1, WP_075707303.1, WP_075708651.1, WP_075710936.1, WP_075706788.1, WP_075708168.1, WP_075709064.1, WP_075708079.1, WP_075709989.1, WP_075710797.1, WP_075710948.1, WP_075708043.1, WP_075706472.1, WP_075705899.1, WP_075708190.1, WP_075707206.1, WP_075710659.1, WP_075710631.1, WP_075709766.1, WP_075706252.1, WP_075707027.1, WP_075708874.1, WP_075706793.1, WP_075709921.1, WP_075709889.1, WP_075706536.1, WP_075710629.1, WP_075710683.1, WP_075709919.1, WP_075709745.1, WP_075709923.1, WP_075710099.1, WP_075709924.1, WP_075710723.1, WP_075705739.1, WP_075706993.1, WP_075710394.1, WP_075709920.1, WP_075709234.1

Subsystem: Cell Envelope Biosynthesis